Glycerophospholipid metabolism in Corynebacterium flavescens OJ8
Subsystem of EMBL GEMs Corynebacterium flavescens OJ8, a genome-scale metabolic model of Corynebacterium flavescens OJ8. It holds 63 reactions and 10 genes.
The model file names no subsystems; reactions are grouped by the subsystem or pathway that their identifiers have in BiGG, VMH, KEGG or MetaCyc, so a group may be only a fragment of its pathway.

- 2-Acyl-sn-glycero-3-phosphoethanolamine (n-C12:0) + ATP + Dodecanoate (n-C12:0) => AMP + Phosphatidylethanolamine (didodecanoyl, n-C12:0) + Diphosphate in the cytosol. 2-acyl-glycerophospho-ethanolamine acyltransferase (n-C12:0), encoded by CFLV_RS08940 [WP_075730237_1].
- 2-Acyl-sn-glycero-3-phosphoethanolamine (n-C16:0) + ATP + Hexadecanoate (n-C16:0) => AMP + Phosphatidylethanolamine (dihexadecanoyl, n-C16:0) + Diphosphate in the cytosol. 2-acyl-glycerophospho-ethanolamine acyltransferase (n-C16:0) (EC 2.3.1.40), encoded by CFLV_RS08940 [WP_075730237_1].
- 2-Acyl-sn-glycero-3-phosphoglycerol (n-C12:0) + ATP + Dodecanoate (n-C12:0) => AMP + Phosphatidylglycerol (didodecanoyl, n-C12:0) + Diphosphate in the cytosol. 2-acyl-glycerophospho-glycerol acyltransferase (n-C12:0), encoded by CFLV_RS08940 [WP_075730237_1].
- 2-Acyl-sn-glycero-3-phosphoglycerol (n-C16:0) + ATP + Hexadecanoate (n-C16:0) => AMP + Phosphatidylglycerol (dihexadecanoyl, n-C16:0) + Diphosphate in the cytosol. 2-acyl-glycerophospho-glycerol acyltransferase (n-C16:0), encoded by CFLV_RS08940 [WP_075730237_1].
- H+ + Myristoyl-ACP (n-C14:0ACP) + Phosphate => Acyl carrier protein + Tetradecanoyl-phosphate (n-C14:0) in the cytosol. Acyl-(acyl carrier protein):phosphate acyltransferase (C14:0), no gene assigned.
- H2O + Tetradecanoyl-phosphate (n-C14:0) => 2 H+ + Phosphate + Tetradecanoate (n-C14:0) in the cytosol. Acylphosphatase (C14:0), encoded by CFLV_RS07870 [WP_075730057_1].
- 2-Acyl-sn-glycero-3-phosphoethanolamine (n-C14:0) + ATP + Tetradecanoate (n-C14:0) => AMP + Phosphatidylethanolamine (ditetradecanoyl, n-C14:0) + Diphosphate in the cytosol. 2-acyl-glycerophospho-ethanolamine acyltransferase (n-C14:0), encoded by CFLV_RS08940 [WP_075730237_1].
- 2-Acyl-sn-glycero-3-phosphoglycerol (n-C14:0) + ATP + Tetradecanoate (n-C14:0) => AMP + Phosphatidylglycerol (ditetradecanoyl, n-C14:0) + Diphosphate in the cytosol. 2-acyl-glycerophospho-glycerol acyltransferase (n-C14:0), encoded by CFLV_RS08940 [WP_075730237_1].
- H+ + Phosphate + Cis-tetradec-7-enoyl-[acyl-carrier protein] (n-C14:1) => Acyl carrier protein + Tetradecanoyl-phosphate (n-C14:1) in the cytosol. Acyl-(acyl carrier protein):phosphate acyltransferase (C14:1), no gene assigned.
- H2O + Tetradecanoyl-phosphate (n-C14:1) => 2 H+ + Phosphate + Tetradecenoate (n-C14:1) in the cytosol. Acylphosphatase (C14:1), encoded by CFLV_RS07870 [WP_075730057_1].
- 2-Acyl-sn-glycero-3-phosphoethanolamine (n-C14:1) + ATP + Tetradecenoate (n-C14:1) => AMP + Phosphatidylethanolamine (ditetradec-7-enoyl, n-C14:1) + Diphosphate in the cytosol. 2-acyl-glycerophospho-ethanolamine acyltransferase (n-C14:1), encoded by CFLV_RS08940 [WP_075730237_1].
- 2-Acyl-sn-glycero-3-phosphoglycerol (n-C14:1) + ATP + Tetradecenoate (n-C14:1) => AMP + Phosphatidylglycerol (ditetradec-7-enoyl, n-C14:1) + Diphosphate in the cytosol. 2-acyl-glycerophospho-glycerol acyltransferase (n-C14:1), encoded by CFLV_RS08940 [WP_075730237_1].
- H+ + Cis-hexadec-9-enoyl-[acyl-carrier protein] (n-C16:1) + Phosphate => Acyl carrier protein + Hexadecanoyl-phosphate (n-C16:1) in the cytosol. Acyl-(acyl carrier protein):phosphate acyltransferase (C16:1), no gene assigned.
- H2O + Hexadecanoyl-phosphate (n-C16:1) => 2 H+ + Hexadecenoate (n-C16:1) + Phosphate in the cytosol. Acylphosphatase (C16:1), encoded by CFLV_RS07870 [WP_075730057_1].
- 2-Acyl-sn-glycero-3-phosphoethanolamine (n-C16:1) + ATP + Hexadecenoate (n-C16:1) => AMP + Phosphatidylethanolamine (dihexadec-9enoyl, n-C16:1) + Diphosphate in the cytosol. 2-acyl-glycerophospho-ethanolamine acyltransferase (n-C16:1), encoded by CFLV_RS08940 [WP_075730237_1].
- 2-Acyl-sn-glycero-3-phosphoglycerol (n-C16:1) + ATP + Hexadecenoate (n-C16:1) => AMP + Phosphatidylglycerol (dihexadec-9-enoyl, n-C16:1) + Diphosphate in the cytosol. 2-acyl-glycerophospho-glycerol acyltransferase (n-C16:1), encoded by CFLV_RS08940 [WP_075730237_1].
- H+ + Octadecanoyl-ACP (n-C18:0ACP) + Phosphate => Acyl carrier protein + Octadecanoyl-phosphate (n-C18:0) in the cytosol. Acyl-(acyl carrier protein):phosphate acyltransferase (C18:0), no gene assigned.
- H2O + Octadecanoyl-phosphate (n-C18:0) => 2 H+ + Octadecanoate (n-C18:0) + Phosphate in the cytosol. Acylphosphatase (C18:0), encoded by CFLV_RS07870 [WP_075730057_1].
- 2-Acyl-sn-glycero-3-phosphoethanolamine (n-C18:0) + ATP + Octadecanoate (n-C18:0) => AMP + Phosphatidylethanolamine (dioctadecanoyl, n-C18:0) + Diphosphate in the cytosol. 2-acyl-glycerophospho-ethanolamine acyltransferase (n-C18:0) (EC 2.3.1.40), encoded by CFLV_RS08940 [WP_075730237_1].
- 2-Acyl-sn-glycero-3-phosphoglycerol (n-C18:0) + ATP + Octadecanoate (n-C18:0) => AMP + Phosphatidylglycerol (dioctadecanoyl, n-C18:0) + Diphosphate in the cytosol. 2-acyl-glycerophospho-glycerol acyltransferase (n-C18:0), encoded by CFLV_RS08940 [WP_075730237_1].
- H+ + Cis-octadec-11-enoyl-[acyl-carrier protein] (n-C18:1) + Phosphate => Acyl carrier protein + Octadecanoyl-phosphate (n-C18:1) in the cytosol. Acyl-(acyl carrier protein):phosphate acyltransferase (C18:1), no gene assigned.
- H2O + Octadecanoyl-phosphate (n-C18:1) => 2 H+ + Octadecenoate (n-C18:1) + Phosphate in the cytosol. Acylphosphatase (C18:1), encoded by CFLV_RS07870 [WP_075730057_1].
- 2-Acyl-sn-glycero-3-phosphoethanolamine (n-C18:1) + ATP + Octadecenoate (n-C18:1) => AMP + Phosphatidylethanolamine (dioctadec-11-enoyl, n-C18:1) + Diphosphate in the cytosol. 2-acyl-glycerophospho-ethanolamine acyltransferase (n-C18:1), encoded by CFLV_RS08940 [WP_075730237_1].
- 2-Acyl-sn-glycero-3-phosphoglycerol (n-C18:1) + ATP + Octadecenoate (n-C18:1) => AMP + Phosphatidylglycerol (dioctadec-11-enoyl, n-C18:1) + Diphosphate in the cytosol. 2-acyl-glycerophospho-glycerol acyltransferase (n-C18:1), encoded by CFLV_RS08940 [WP_075730237_1].
- 1,2-Diacyl-sn-glycerol (dihexadecanoyl, n-C16:0) + ATP => ADP + H+ + 1,2-dihexadecanoyl-sn-glycerol 3-phosphate in the cytosol. Diacylglycerol kinase (n-C16:0) (EC 2.7.1.107), encoded by CFLV_RS10600 [WP_075730502_1].
- CTP + H+ + 1,2-dihexadecanoyl-sn-glycerol 3-phosphate => CDP-1,2-dihexadecanoylglycerol + Diphosphate in the cytosol. CDP-diacylglycerol synthetase (n-C16:0) (EC 2.7.7.41), encoded by CFLV_RS07520 [WP_075730000_1] or WP_075730028.1.
- CDP-1,2-dihexadecanoylglycerol + Glycerol 3-phosphate => CMP + H+ + Phosphatidylglycerophosphate (dihexadecanoyl, n-C16:0) in the cytosol. Phosphatidylglycerol synthase (n-C16:0) (EC 2.7.8.5), encoded by pgsA [WP_075729984_1].
- Sn-Glycero-3-phosphoethanolamine + H2O => Ethanolamine + Glycerol 3-phosphate + H+ in the cytosol. Glycerophosphodiester phosphodiesterase (Glycerophosphoethanolamine) (EC 3.1.4.46), encoded by CFLV_RS11900 [WP_075730718_1].
- Glycerol 3-phosphate + Palmitoyl-ACP (n-C16:0ACP) => 1-hexadecanoyl-sn-glycerol 3-phosphate + Acyl carrier protein in the cytosol. Glycerol-3-phosphate acyltransferase (C16:0) (EC 2.3.1.15), no gene assigned.
- 1-hexadecanoyl-sn-glycerol 3-phosphate + Palmitoyl-ACP (n-C16:0ACP) => Acyl carrier protein + 1,2-dihexadecanoyl-sn-glycerol 3-phosphate in the cytosol. 1-hexadecanoyl-sn-glycerol 3-phosphate O-acyltransferase (n-C16:0) (EC 2.3.1.51), encoded by CFLV_RS08335 [WP_075730139_1].
- Glycerol 3-phosphate + Nicotinamide adenine dinucleotide <=> Dihydroxyacetone phosphate + H+ + Nicotinamide adenine dinucleotide - reduced in the cytosol. Glycerol-3-phosphate dehydrogenase (NAD) (EC 1.1.1.94), encoded by CFLV_RS05615 [WP_075729711_1] or CFLV_RS11805 [WP_075730702_1].
- H2O + 1,2-dihexadecanoyl-sn-glycerol 3-phosphate => 1,2-Diacyl-sn-glycerol (dihexadecanoyl, n-C16:0) + Phosphate in the periplasm. Phosphatidate phosphatase (periplasmic, n-C16:0) (EC 3.1.3.4), no gene assigned.
- H2O + Phosphatidylglycerophosphate (dihexadecanoyl, n-C16:0) => Phosphatidylglycerol (dihexadecanoyl, n-C16:0) + Phosphate in the periplasm. Phosphatidylglycerol phosphate phosphatase (periplasm, n-C16:0) (EC 3.1.3.27), no gene assigned.
- H2O + Phosphatidylglycerol (dihexadecanoyl, n-C16:0) => 2-Acyl-sn-glycero-3-phosphoglycerol (n-C16:0) + H+ + Hexadecanoate (n-C16:0) in the periplasm. Phospholipase A1 (phosphatidylglycerol, n-C16:0) (periplasm), no gene assigned.
- H2O + Phosphatidylglycerol (dihexadecanoyl, n-C16:0) => 1-Acyl-sn-glycero-3-phosphoglycerol (n-C16:0) + H+ + Hexadecanoate (n-C16:0) in the periplasm. Phospholipase A2 (phosphatidylglycerol, n-C16:0) (periplasm), no gene assigned.
- 1-Acyl-sn-glycero-3-phosphoglycerol (n-C16:0) + H2O => Glycerophosphoglycerol + H+ + Hexadecanoate (n-C16:0) in the periplasm. Lysophospholipase L1 (2-acylglycerophosphoglycerol, n-C16:0) (periplasm), no gene assigned.
- H2O + Phosphatidylethanolamine (didodecanoyl, n-C12:0) => 2-Acyl-sn-glycero-3-phosphoethanolamine (n-C12:0) + Dodecanoate (n-C12:0) + H+ in the periplasm. Phospholipase A1 (phosphatidylethanolamine, n-C12:0) (periplasm), no gene assigned.
- H2O + Phosphatidylethanolamine (ditetradecanoyl, n-C14:0) => 2-Acyl-sn-glycero-3-phosphoethanolamine (n-C14:0) + H+ + Tetradecanoate (n-C14:0) in the periplasm. Phospholipase A1 (phosphatidylethanolamine, n-C14:0) (periplasm), no gene assigned.
- H2O + Phosphatidylethanolamine (ditetradec-7-enoyl, n-C14:1) => 2-Acyl-sn-glycero-3-phosphoethanolamine (n-C14:1) + H+ + Tetradecenoate (n-C14:1) in the periplasm. Phospholipase A1 (phosphatidylethanolamine, n-C14:1) (periplasm), no gene assigned.
- H2O + Phosphatidylethanolamine (dihexadecanoyl, n-C16:0) => 2-Acyl-sn-glycero-3-phosphoethanolamine (n-C16:0) + H+ + Hexadecanoate (n-C16:0) in the periplasm. Phospholipase A1 (phosphatidylethanolamine, n-C16:0) (periplasm) (EC 3.1.1.32), no gene assigned.
- H2O + Phosphatidylethanolamine (dihexadec-9enoyl, n-C16:1) => 2-Acyl-sn-glycero-3-phosphoethanolamine (n-C16:1) + H+ + Hexadecenoate (n-C16:1) in the periplasm. Phospholipase A1 (phosphatidylethanolamine, n-C16:1) (periplasm), no gene assigned.
- H2O + Phosphatidylethanolamine (dioctadecanoyl, n-C18:0) => 2-Acyl-sn-glycero-3-phosphoethanolamine (n-C18:0) + H+ + Octadecanoate (n-C18:0) in the periplasm. Phospholipase A1 (phosphatidylethanolamine, n-C18:0) (periplasm) (EC 3.1.1.32), no gene assigned.
- H2O + Phosphatidylethanolamine (dioctadec-11-enoyl, n-C18:1) => 2-Acyl-sn-glycero-3-phosphoethanolamine (n-C18:1) + H+ + Octadecenoate (n-C18:1) in the periplasm. Phospholipase A1 (phosphatidylethanolamine, n-C18:1) (periplasm), no gene assigned.
- H2O + Phosphatidylglycerol (didodecanoyl, n-C12:0) => 2-Acyl-sn-glycero-3-phosphoglycerol (n-C12:0) + Dodecanoate (n-C12:0) + H+ in the periplasm. Phospholipase A1 (phosphatidylglycerol, n-C12:0) (periplasm), no gene assigned.
- H2O + Phosphatidylglycerol (ditetradecanoyl, n-C14:0) => 2-Acyl-sn-glycero-3-phosphoglycerol (n-C14:0) + H+ + Tetradecanoate (n-C14:0) in the periplasm. Phospholipase A1 (phosphatidylglycerol, n-C14:0) (periplasm), no gene assigned.
- H2O + Phosphatidylglycerol (ditetradec-7-enoyl, n-C14:1) => 2-Acyl-sn-glycero-3-phosphoglycerol (n-C14:1) + H+ + Tetradecenoate (n-C14:1) in the periplasm. Phospholipase A1 (phosphatidylglycerol, n-C14:1) (periplasm), no gene assigned.
- H2O + Phosphatidylglycerol (dihexadec-9-enoyl, n-C16:1) => 2-Acyl-sn-glycero-3-phosphoglycerol (n-C16:1) + H+ + Hexadecenoate (n-C16:1) in the periplasm. Phospholipase A1 (phosphatidylglycerol, n-C16:1) (periplasm), no gene assigned.
- H2O + Phosphatidylglycerol (dioctadecanoyl, n-C18:0) => 2-Acyl-sn-glycero-3-phosphoglycerol (n-C18:0) + H+ + Octadecanoate (n-C18:0) in the periplasm. Phospholipase A1 (phosphatidylglycerol, n-C18:0) (periplasm), no gene assigned.
- H2O + Phosphatidylglycerol (dioctadec-11-enoyl, n-C18:1) => 2-Acyl-sn-glycero-3-phosphoglycerol (n-C18:1) + H+ + Octadecenoate (n-C18:1) in the periplasm. Phospholipase A1 (phosphatidylglycerol, n-C18:1) (periplasm), no gene assigned.
- H2O + Cdp diacylglycerol (C16:0, C19:0) => CMP + 2 H+ + 1,2-sn-glycerol 3-phosphate in the cytosol. CDP-Diacylglycerol pyrophostatase (C16:0, C19:0), no gene assigned.
- CTP + H+ + 1,2-sn-glycerol 3-phosphate => Diphosphate + Cdp diacylglycerol (C16:0, C19:0) in the cytosol. CDP-diacylglycerol synthetase (C16:0, C19:0), encoded by WP_075730028.1.
- H2O + Cdp diacylglycerol (C19:0, C19:0) => CMP + 2 H+ + 1,2-sn-glycerol 3-phosphate in the cytosol. CDAPPA190, no gene assigned.
- CTP + H+ + 1,2-sn-glycerol 3-phosphate => Diphosphate + Cdp diacylglycerol (C19:0, C19:0) in the cytosol. DASYN190190, encoded by WP_075730028.1.
- 1,2-Diacyl-sn-glycerol (didodecanoyl, n-C12:0) + ATP => ADP + H+ + 1,2-didodecanoyl-sn-glycerol 3-phosphate in the cytosol. Diacylglycerol kinase (n-C12:0), encoded by CFLV_RS10600 [WP_075730502_1].
- H2O + 1,2-didodecanoyl-sn-glycerol 3-phosphate => 1,2-Diacyl-sn-glycerol (didodecanoyl, n-C12:0) + Phosphate in the cytosol. Phosphatidate phosphatase (n-C12:0), no gene assigned.
- 1,2-Diacyl-sn-glycerol (ditetradec-7-enoyl, n-C14:1) + ATP => ADP + H+ + 1,2-ditetradec-7-enoyl-sn-glycerol 3-phosphate in the cytosol. Diacylglycerol kinase (n-C14:1), encoded by CFLV_RS10600 [WP_075730502_1].
- H2O + 1,2-ditetradec-7-enoyl-sn-glycerol 3-phosphate => 1,2-Diacyl-sn-glycerol (ditetradec-7-enoyl, n-C14:1) + Phosphate in the cytosol. Phosphatidate phosphatase (n-C14:1), no gene assigned.
- 1,2-Diacyl-sn-glycerol (dihexadec-9-enoyl, n-C16:1) + ATP => ADP + H+ + 1,2-dihexadec-9-enoyl-sn-glycerol 3-phosphate in the cytosol. Diacylglycerol kinase (n-C16:1), encoded by CFLV_RS10600 [WP_075730502_1].
- H2O + 1,2-dihexadec-9-enoyl-sn-glycerol 3-phosphate => 1,2-Diacyl-sn-glycerol (dihexadec-9-enoyl, n-C16:1) + Phosphate in the cytosol. Phosphatidate phosphatase (n-C16:1), no gene assigned.
- 1,2-Diacyl-sn-glycerol (dioctadecanoyl, n-C18:0) + ATP => ADP + H+ + 1,2-dioctadecanoyl-sn-glycerol 3-phosphate in the cytosol. Diacylglycerol kinase (n-C18:0), encoded by CFLV_RS10600 [WP_075730502_1].
- H2O + 1,2-dioctadecanoyl-sn-glycerol 3-phosphate => 1,2-Diacyl-sn-glycerol (dioctadecanoyl, n-C18:0) + Phosphate in the cytosol. Phosphatidate phosphatase (n-C18:0), no gene assigned.
- 1,2-Diacyl-sn-glycerol (dioctadec-11-enoyl, n-C18:1) + ATP => ADP + H+ + 1,2-dioctadec-11-enoyl-sn-glycerol 3-phosphate in the cytosol. Diacylglycerol kinase (n-C18:1), encoded by CFLV_RS10600 [WP_075730502_1].
- H2O + 1,2-dioctadec-11-enoyl-sn-glycerol 3-phosphate => 1,2-Diacyl-sn-glycerol (dioctadec-11-enoyl, n-C18:1) + Phosphate in the cytosol. Phosphatidate phosphatase (n-C18:1), no gene assigned.